# Protein translocation > mitochondrion > outer mitochondrion membrane SAM insertion system > component SAM/Tob55

Organism: Chara braunii
Source: MapMan bin assignment (PLAZA 5.0)

Genes assigned to this bin (1):
- CBR_g20300

Identifier: 23.2.2.1
Parent bin: Protein translocation > mitochondrion > outer mitochondrion membrane SAM insertion system
